One subsystem of EMBL GEMs Actinomyces marimammalium DSM 15383, a genome-scale metabolic model of Actinomyces marimammalium DSM 15383: 18 reactions and 12 genes.
The model file names no subsystems; reactions are grouped by the subsystem or pathway that their identifiers have in BiGG, VMH, KEGG or MetaCyc, so a group may be only a fragment of its pathway.

1. Anthranilate phosphoribosyltransferase, EC 2.4.2.18
   Anthranilate + 5-Phospho-alpha-D-ribose 1-diphosphate => Diphosphate + N-(5-Phospho-D-ribosyl)anthranilate  (cytosol)

2. Phosphoribosylanthranilate isomerase (irreversible), EC 5.3.1.24
   N-(5-Phospho-D-ribosyl)anthranilate => 1-(2-Carboxyphenylamino)-1-deoxy-D-ribulose 5-phosphate  (cytosol)
   Genes: WP_075361115.1

3. Indole-3-glycerol-phosphate synthase, EC 4.1.1.48
   1-(2-Carboxyphenylamino)-1-deoxy-D-ribulose 5-phosphate + H+ => C'-(3-Indolyl)-glycerol 3-phosphate + CO2 + H2O  (cytosol)
   Genes: WP_075361115.1

4. Tryptophan synthase (indoleglycerol phosphate), EC 4.2.1.20
   C'-(3-Indolyl)-glycerol 3-phosphate + L-Serine => Glyceraldehyde 3-phosphate + H2O + L-Tryptophan  (cytosol)

5. 3-deoxy-D-arabino-heptulosonate 7-phosphate synthetase, EC 2.5.1.54
   D-Erythrose 4-phosphate + H2O + Phosphoenolpyruvate => 2-Dehydro-3-deoxy-D-arabino-heptonate 7-phosphate + Phosphate  (cytosol)
   Genes: WP_075361260.1

6. 3-dehydroquinate synthase, EC 4.2.3.4
   2-Dehydro-3-deoxy-D-arabino-heptonate 7-phosphate => 3-Dehydroquinate + Phosphate  (cytosol)
   Genes: WP_075361333.1

7. 3-dehydroquinate dehydratase, irreversible, EC 4.2.1.10
   3-Dehydroquinate => 3-Dehydroshikimate + H2O  (cytosol)
   Genes: WP_084543622.1

8. Shikimate dehydrogenase, EC 1.1.1.282
   3-Dehydroshikimate + H+ + Nicotinamide adenine dinucleotide phosphate - reduced <=> Nicotinamide adenine dinucleotide phosphate + Shikimate  (cytosol)
   Genes: WP_075361336.1

9. Shikimate kinase, EC 2.7.1.71
   ATP + Shikimate => ADP + H+ + Shikimate 5-phosphate  (cytosol)

10. 3-phosphoshikimate 1-carboxyvinyltransferase, EC 2.5.1.19
   Phosphoenolpyruvate + Shikimate 5-phosphate <=> 5-O-(1-Carboxyvinyl)-3-phosphoshikimate + Phosphate  (cytosol)
   Genes: WP_075361012.1 or WP_075361306.1

11. Chorismate synthase, EC 4.2.3.5
   5-O-(1-Carboxyvinyl)-3-phosphoshikimate => Chorismate + Phosphate  (cytosol)
   Genes: WP_075361334.1

12. Chorismate mutase, EC 5.4.99.5
   Chorismate => Prephenate  (cytosol)
   Genes: WP_075361575.1 or WP_075362164.1

13. Prephenate dehydrogenase, EC 1.3.1.12
   Nicotinamide adenine dinucleotide + Prephenate => 3-(4-Hydroxyphenyl)pyruvate + CO2 + Nicotinamide adenine dinucleotide - reduced  (cytosol)
   Genes: WP_075361306.1 or WP_075361575.1

14. Tyrosine transaminase, EC 2.6.1.1, 2.6.1.5, 2.6.1.57
   2-Oxoglutarate + L-Tyrosine <=> 3-(4-Hydroxyphenyl)pyruvate + L-Glutamate  (cytosol)
   Genes: WP_075361781.1

15. Phenylalanine transaminase, EC 2.6.1.9
   2-Oxoglutarate + L-Phenylalanine <=> L-Glutamate + Phenylpyruvate  (cytosol)
   Genes: WP_075360807.1 or WP_075361781.1

16. Prephenate dehydratase, EC 4.2.1.91
   H+ + Prephenate => CO2 + H2O + Phenylpyruvate  (cytosol)
   Genes: WP_075362164.1

17. Indolepyruvate ferredoxin oxidoreductase
   Coenzyme A + Indolepyruvate + Ferredoxin (oxidized form 4:2) <=> CO2 + H+ + Ferredoxin (reduced form 4:2) + S-2-(indol-3-yl)acetyl-CoA  (cytosol)

18. Tryptophan synthase (indole), EC 4.2.1.20
   Indole + L-Serine => H2O + L-Tryptophan  (cytosol)

Genes: WP_075361575.1, WP_075362164.1, WP_075361334.1, WP_075361260.1, WP_075361333.1, WP_084543622.1, WP_075361115.1, WP_075360807.1, WP_075361781.1, WP_075361306.1, WP_075361012.1, WP_075361336.1

Subsystem: Tyrosine, Tryptophan, and Phenylalanine Metabolism